Pyridoxal 5'-phosphate salvage in Algoriphagus faecimaris

Class: Cofactor metabolism. Proteins placed by automatic annotation (unreviewed entries).

Sub-pathway: pyridoxal 5'-phosphate from pyridoxine 5'-phosphate
Step 1 of 1: pyridoxal 5'-phosphate synthase (EC 1.4.3.5). Genes: pdxH (SAMN04488104_1006121, A0A1G6PM86)
  pyridoxine 5'-phosphate + O2 = pyridoxal 5'-phosphate + H2O2 [RHEA:15149]
  pyridoxamine 5'-phosphate + O2 + H2O = pyridoxal 5'-phosphate + H2O2 + NH4(+) [RHEA:15817]
